A KEGG organism pathway
Organism: Planococcus sp. Y42 (Prokaryotes > Bacteria > Bacilli > Planococcus)
Projected from a reference pathway through KEGG orthologs, so not all of it need apply to this organism.

Reaction sequence 1:
1) Acetyl-CoA + Oxaloacetate <=> Citrate. Citrate + CoA <=> Acetyl-CoA + H2O + Oxaloacetate (R00351, EC 2.3.3.1). Catalysed by citrate synthase: B0X71_06760, B0X71_00925.
2) Citrate <=> Isocitrate. Citrate <=> cis-Aconitate + H2O (R01325, EC 4.2.1.3). Catalysed by aconitate hydratase: B0X71_08185. Then: Isocitrate <=> cis-Aconitate + H2O (R01900, EC 4.2.1.3). Catalysed by aconitate hydratase: B0X71_08185. Alternatively: Citrate <=> Isocitrate (R01324, EC 4.2.1.3). Catalysed by aconitate hydratase: B0X71_08185.
3) Isocitrate => 2-Oxoglutarate. Isocitrate + NADP+ <=> Oxalosuccinate + NADPH + H+ (R01899, EC 1.1.1.42). Catalysed by isocitrate dehydrogenase: B0X71_06765. Then: Oxalosuccinate <=> 2-Oxoglutarate + CO2 (R00268, EC 1.1.1.42). Catalysed by isocitrate dehydrogenase: B0X71_06765. Alternatively: Isocitrate + NADP+ <=> 2-Oxoglutarate + CO2 + NADPH + H+ (R00267, EC 1.1.1.42). Catalysed by isocitrate dehydrogenase: B0X71_06765.
4) 2-Oxoglutarate + Enzyme N6-(lipoyl)lysine => [Dihydrolipoyllysine-residue succinyltransferase] S-succinyldihydrolipoyllysine. 2-Oxoglutarate + Thiamin diphosphate <=> 3-Carboxy-1-hydroxypropyl-ThPP + CO2 (R00621, EC 1.2.4.2). Catalysed by 2-oxoglutarate dehydrogenase E1 component: B0X71_10780. Then: 3-Carboxy-1-hydroxypropyl-ThPP + Enzyme N6-(lipoyl)lysine <=> [Dihydrolipoyllysine-residue succinyltransferase] S-succinyldihydrolipoyllysine + Thiamin diphosphate (R03316, EC 1.2.4.2). Catalysed by 2-oxoglutarate dehydrogenase E1 component: B0X71_10780. Alternatively: 2-Oxoglutarate + Enzyme N6-(lipoyl)lysine <=> [Dihydrolipoyllysine-residue succinyltransferase] S-succinyldihydrolipoyllysine + CO2 (R01700, EC 1.2.4.2). Catalysed by 2-oxoglutarate dehydrogenase E1 component: B0X71_10780.
5) [Dihydrolipoyllysine-residue succinyltransferase] S-succinyldihydrolipoyllysine <=> Succinyl-CoA + Enzyme N6-(dihydrolipoyl)lysine. Succinyl-CoA + Enzyme N6-(dihydrolipoyl)lysine <=> CoA + [Dihydrolipoyllysine-residue succinyltransferase] S-succinyldihydrolipoyllysine (R02570, EC 2.3.1.61). Catalysed by 2-oxoglutarate dehydrogenase E2 component (dihydrolipoamide succinyltransferase): B0X71_10775.
6) Enzyme N6-(dihydrolipoyl)lysine <=> Enzyme N6-(lipoyl)lysine. Enzyme N6-(dihydrolipoyl)lysine + NAD+ <=> Enzyme N6-(lipoyl)lysine + NADH + H+ (R07618, EC 1.8.1.4). Catalysed by dihydrolipoyl dehydrogenase: B0X71_07985, B0X71_12610.
7) Succinyl-CoA <=> Succinate. ATP + Succinate + CoA <=> ADP + Orthophosphate + Succinyl-CoA (R00405, EC 6.2.1.5). Catalysed by succinyl-CoA synthetase alpha subunit: B0X71_12025; succinyl-CoA synthetase beta subunit: B0X71_12030.
8) Succinate <=> Fumarate. Quinone + Succinate <=> Hydroquinone + Fumarate (R02164, EC 1.3.5.1). Catalysed by succinate dehydrogenase flavoprotein subunit: B0X71_06960; succinate dehydrogenase iron-sulfur subunit: B0X71_06965; succinate dehydrogenase cytochrome b subunit: B0X71_06955.
9) Fumarate <=> (S)-Malate. (S)-Malate <=> Fumarate + H2O (R01082, EC 4.2.1.2). Catalysed by fumarate hydratase, class II: B0X71_02085.
10) (S)-Malate => Oxaloacetate. (S)-Malate + NAD+ <=> Oxaloacetate + NADH + H+ (R00342, EC 1.1.1.37). Catalysed by malate dehydrogenase: B0X71_06770. Alternatively: (S)-Malate + Quinone <=> Oxaloacetate + Hydroquinone (R00361, EC 1.1.5.4). Catalysed by malate dehydrogenase (quinone): B0X71_18460.

Reaction sequence 2:
1) Pyruvate + Thiamin diphosphate => 2-(alpha-Hydroxyethyl)thiamine diphosphate. Pyruvate + Thiamin diphosphate <=> 2-(alpha-Hydroxyethyl)thiamine diphosphate + CO2 (R00014, EC 1.2.4.1). Catalysed by pyruvate dehydrogenase E1 component subunit alpha: B0X71_12625; pyruvate dehydrogenase E1 component subunit beta: B0X71_12620.
2) 2-(alpha-Hydroxyethyl)thiamine diphosphate + Enzyme N6-(lipoyl)lysine <=> [Dihydrolipoyllysine-residue acetyltransferase] S-acetyldihydrolipoyllysine + Thiamin diphosphate (R03270, EC 1.2.4.1). Catalysed by pyruvate dehydrogenase E1 component subunit alpha: B0X71_12625; pyruvate dehydrogenase E1 component subunit beta: B0X71_12620.
3) [Dihydrolipoyllysine-residue acetyltransferase] S-acetyldihydrolipoyllysine <=> Acetyl-CoA + Enzyme N6-(dihydrolipoyl)lysine. Acetyl-CoA + Enzyme N6-(dihydrolipoyl)lysine <=> CoA + [Dihydrolipoyllysine-residue acetyltransferase] S-acetyldihydrolipoyllysine (R02569, EC 2.3.1.12). Catalysed by pyruvate dehydrogenase E2 component (dihydrolipoyllysine-residue acetyltransferase): B0X71_17440, B0X71_12615.
- Alternative to steps 1-3: Pyruvate => Acetyl-CoA. Pyruvate + CoA + NAD+ <=> Acetyl-CoA + CO2 + NADH + H+ (R00209, EC 1.2.1.104). Catalysed by pyruvate dehydrogenase E1 component subunit alpha: B0X71_12625; pyruvate dehydrogenase E1 component subunit beta: B0X71_12620; dihydrolipoyl dehydrogenase: B0X71_07985, B0X71_12610; pyruvate dehydrogenase E2 component (dihydrolipoyllysine-residue acetyltransferase): B0X71_17440, B0X71_12615.
4) Enzyme N6-(dihydrolipoyl)lysine <=> Enzyme N6-(lipoyl)lysine. Reaction R07618 (B0X71_07985, B0X71_12610), as in step 6 of reaction sequence 1.

Further reactions:
- Oxaloacetate => Phosphoenolpyruvate. ATP + Oxaloacetate <=> ADP + Phosphoenolpyruvate + CO2 (R00341, EC 4.1.1.49). Catalysed by phosphoenolpyruvate carboxykinase (ATP): B0X71_06415.
- Pyruvate => Oxaloacetate. ATP + Pyruvate + HCO3- <=> ADP + Orthophosphate + Oxaloacetate (R00344, EC 6.4.1.1). Catalysed by pyruvate carboxylase: B0X71_12525.

This pathway is Citrate cycle (TCA cycle) - Planococcus sp. Y42.
KEGG pathway pmar00020
Class: Metabolism > Carbohydrate metabolism

The citrate cycle (TCA cycle, Krebs cycle) is an important aerobic pathway for the final steps of the oxidation of carbohydrates and fatty acids. The cycle starts with acetyl-CoA, the activated form of acetate, derived from glycolysis and pyruvate oxidation for carbohydrates and from beta oxidation of fatty acids. The two-carbon acetyl group in acetyl-CoA is transferred to the four-carbon compound of oxaloacetate to form the six-carbon compound of citrate. In a series of reactions two carbons in citrate are oxidized to CO2 and the reaction pathway supplies NADH for use in the oxidative phosphorylation and other metabolic processes. The pathway also supplies important precursor metabolites including 2-oxoglutarate. At the end of the cycle the remaining four-carbon part is transformed back to oxaloacetate. According to the genome sequence data, many organisms seem to lack genes for the full cycle, but contain genes for specific segments.

Modules complete in this genome:
- Citrate cycle, first carbon oxidation, oxaloacetate => 2-oxoglutarate (M00010)
- Citrate cycle, second carbon oxidation, 2-oxoglutarate => oxaloacetate (M00011)
- Gluconeogenesis, oxaloacetate => fructose-6P (M00003)
- Citrate cycle (TCA cycle, Krebs cycle) (M00009)
- Pyruvate oxidation, pyruvate => acetyl-CoA (M00307)
